Organism: Xenorhabdus koppenhoeferi. Proteins placed by automatic annotation (unreviewed entries).

Sub-pathway: 1,4-dihydroxy-2-naphthoate from chorismate
Step 2 of 7: 2-succinyl-5-enolpyruvyl-6-hydroxy-3-cyclohexene-1-carboxylic-acid synthase (EC 2.2.1.9). Genes: menD (SAMN05421784_10643, A0A1I7G0I0)
  isochorismate + 2-oxoglutarate + H(+) = 5-enolpyruvoyl-6-hydroxy-2-succinyl-cyclohex-3-ene-1-carboxylate + CO2 [RHEA:25593]
Step 4 of 7: o-succinylbenzoate synthase (EC 4.2.1.113). Genes: menC (SAMN05421784_10640, A0A1I7G0G5)
  (1R,6R)-6-hydroxy-2-succinyl-cyclohexa-2,4-diene-1-carboxylate = 2-succinylbenzoate + H2O [RHEA:10196]
Step 6 of 7: 1,4-dihydroxy-2-naphthoyl-CoA synthase (EC 4.1.3.36). Genes: menB (SAMN05421784_10641, A0A1I7G0D5)
  2-succinylbenzoyl-CoA + H(+) = 1,4-dihydroxy-2-naphthoyl-CoA + H2O [RHEA:26562]

Pathway: 1,4-dihydroxy-2-naphthoate biosynthesis (quinol/quinone metabolism) in Xenorhabdus koppenhoeferi.
